Organism: Bacillus tequilensis. Proteins placed by automatic annotation (unreviewed entries).

Sub-pathway: L-valine from pyruvate
Step 1 of 4: acetolactate synthase (EC 2.2.1.6). Genes: ilvB (G4P54_14425, A0A6H0WNK8), ilvN (G4P54_14420, A0A6H0WQC7)
  2 pyruvate + H(+) = (2S)-2-acetolactate + CO2 [RHEA:25249]
Step 2 of 4: ketol-acid reductoisomerase (NADP(+)) (EC 1.1.1.86); ketol-acid reductoisomerase [NAD(P)(+)] (EC 1.1.1.383). Genes: ilvC (G4P54_14415, A0A6H0WL95)
  (2R)-2,3-dihydroxy-3-methylbutanoate + NADP(+) = (2S)-2-acetolactate + NADPH + H(+) [RHEA:22068]
  (2R,3R)-2,3-dihydroxy-3-methylpentanoate + NADP(+) = (S)-2-ethyl-2-hydroxy-3-oxobutanoate + NADPH + H(+) [RHEA:13493]
Step 3 of 4: dihydroxy-acid dehydratase (EC 4.2.1.9). Genes: ilvD (G4P54_11470, A0A6H0WK92)
  (2R,3R)-2,3-dihydroxy-3-methylpentanoate = (S)-3-methyl-2-oxopentanoate + H2O [RHEA:27694]
  (2R)-2,3-dihydroxy-3-methylbutanoate = 3-methyl-2-oxobutanoate + H2O [RHEA:24809]
Step 4 of 4: branched-chain-amino-acid transaminase (EC 2.6.1.42). Genes: G4P54_19840 (A0A6H0WNT3)
  L-leucine + 2-oxoglutarate = 4-methyl-2-oxopentanoate + L-glutamate [RHEA:18321]
  L-valine + 2-oxoglutarate = 3-methyl-2-oxobutanoate + L-glutamate [RHEA:24813]
  L-isoleucine + 2-oxoglutarate = (S)-3-methyl-2-oxopentanoate + L-glutamate [RHEA:24801]
Step 4 of 4: branched-chain-amino-acid transaminase (EC 2.6.1.42). Genes: G4P54_01415 (A0A6H0WH55)
  L-isoleucine + 2-oxoglutarate = (S)-3-methyl-2-oxopentanoate + L-glutamate [RHEA:24801]
  L-leucine + 2-oxoglutarate = 4-methyl-2-oxopentanoate + L-glutamate [RHEA:18321]
  L-valine + 2-oxoglutarate = 3-methyl-2-oxobutanoate + L-glutamate [RHEA:24813]

Pathway: L-valine biosynthesis (amino-acid biosynthesis) in Bacillus tequilensis.
